Solute transport > carrier-mediated transport > APC superfamily > AAAP family > proline transporter (ProT)
Calamus simplicifolius, MapMan bin assignment (PLAZA 5.0)

Identifier: 24.2.3.4.3
Parent bin: Solute transport > carrier-mediated transport > APC superfamily > AAAP family

Genes assigned to this bin (3):
- CALSI_Maker00027093
- CALSI_Maker00036767
- CALSI_Maker00011260
